Glyoxylate and dicarboxylate metabolism - Coccidioides posadasii
KEGG pathway cpw00630
Organism: Coccidioides posadasii (Eukaryotes > Fungi > Ascomycetes > Eurotiomycetes)
Genes are placed on KEGG's reference pathway by orthology. The organism may not use every step.
Class: Metabolism > Carbohydrate metabolism

Glyoxylate cycle (module M00012, complete in this genome)
1) Acetyl-CoA + Oxaloacetate <=> Citrate. Citrate + CoA <=> Acetyl-CoA + H2O + Oxaloacetate (R00351, EC 2.3.3.1). Catalysed by citrate synthase: CPC735_028200, CPC735_012380.
2) Citrate <=> cis-Aconitate. Citrate <=> cis-Aconitate + H2O (R01325, EC 4.2.1.3). Catalysed by aconitate hydratase: CPC735_047580.
3) cis-Aconitate <=> Isocitrate. Isocitrate <=> cis-Aconitate + H2O (R01900, EC 4.2.1.3). Catalysed by aconitate hydratase: CPC735_047580.
4) Isocitrate => Glyoxylate. Isocitrate <=> Succinate + Glyoxylate (R00479, EC 4.1.3.1). Catalysed by isocitrate/methylisocitrate lyase: CPC735_012510, CPC735_045450.
5) Acetyl-CoA + Glyoxylate <=> (S)-Malate. (S)-Malate + CoA <=> Acetyl-CoA + H2O + Glyoxylate (R00472, EC 2.3.3.9). Catalysed by malate synthase: CPC735_012310.
6) (S)-Malate <=> Oxaloacetate. (S)-Malate + NAD+ <=> Oxaloacetate + NADH + H+ (R00342, EC 1.1.1.37). Catalysed by malate dehydrogenase: CPC735_066110, CPC735_037510.

Photorespiration (module M00532, partly present)
1) D-Ribulose 1,5-bisphosphate => 2-Phosphoglycolate + 3-Phospho-D-glycerate. Reaction R03140. No gene is listed for this step.
2) 2-Phosphoglycolate => Glycolate. Reaction R01334. No gene is listed for this step.
3) Glycolate + Oxygen <=> Glyoxylate + Hydrogen peroxide (R00475, EC 1.1.3.15). Catalysed by (S)-2-hydroxy-acid oxidase: CPC735_009940.
4) Hydrogen peroxide => Oxygen. 2 Hydrogen peroxide <=> Oxygen + 2 H2O (R00009, EC 1.11.1.6). Catalysed by catalase: CPC735_012670, CPC735_073920.
5) From the product of step 3: Glyoxylate + L-Glutamate => 2-Oxoglutarate + Glycine. Glycine + 2-Oxoglutarate <=> Glyoxylate + L-Glutamate (R00372, EC 2.6.1.44). Catalysed by alanine-glyoxylate transaminase / serine-glyoxylate transaminase / serine-pyruvate transaminase: CPC735_034570.
* Alternative to step 5: Glyoxylate => Glycine. L-Alanine + Glyoxylate <=> Pyruvate + Glycine (R00369, EC 2.6.1.44). Catalysed by alanine-glyoxylate transaminase / serine-glyoxylate transaminase / serine-pyruvate transaminase: CPC735_034570.
6) Glycine => L-Serine. 5,10-Methylenetetrahydrofolate + Glycine + H2O <=> Tetrahydrofolate + L-Serine (R00945, EC 2.1.2.1). Catalysed by glycine hydroxymethyltransferase: CPC735_046260, CPC735_054190.
7) L-Serine + Glyoxylate <=> Hydroxypyruvate + Glycine (R00588, EC 2.6.1.45). Catalysed by alanine-glyoxylate transaminase / serine-glyoxylate transaminase / serine-pyruvate transaminase: CPC735_034570.
8) Hydroxypyruvate => D-Glycerate. D-Glycerate + NAD+ <=> Hydroxypyruvate + NADH + H+ (R01388, EC 1.1.1.26). Catalysed by glyoxylate reductase: CPC735_048650, CPC735_009730.
9) D-Glycerate => 3-Phospho-D-glycerate. ATP + D-Glycerate <=> ADP + 3-Phospho-D-glycerate (R01514, EC 2.7.1.31). Catalysed by D-glycerate 3-kinase: CPC735_062820.
10) From the product of step 7: Glycine => Ammonia. Glycine + Tetrahydrofolate + NAD+ <=> 5,10-Methylenetetrahydrofolate + Ammonia + CO2 + NADH + H+ (R01221, EC 1.4.1.27). Catalysed by glycine cleavage system P protein (glycine dehydrogenase): CPC735_061200; dihydrolipoyl dehydrogenase: CPC735_066840; glycine cleavage system T protein (aminomethyltransferase): CPC735_033040; glycine cleavage system H protein: CPC735_014670.

Further reactions
* Acetyl-CoA => Acetoacetyl-CoA. 2 Acetyl-CoA <=> CoA + Acetoacetyl-CoA (R00238, EC 2.3.1.9). Catalysed by acetyl-CoA C-acetyltransferase: CPC735_039190, CPC735_035840.
* Oxalate => Formate. Oxalate <=> Formate + CO2 (R00522, EC 4.1.1.2). Catalysed by oxalate decarboxylase: CPC735_002980.
* Formate <=> CO2. Formate + NAD+ <=> H+ + CO2 + NADH (R00519, EC 1.17.1.9). Catalysed by formate dehydrogenase: CPC735_037090.
* Oxalate => Oxalyl-CoA. ATP + Oxalate + CoA <=> AMP + Diphosphate + Oxalyl-CoA (R01558, EC 6.2.1.8). Catalysed by oxalate---CoA ligase: CPC735_002920.
* Glycolate <=> Glyoxylate. Glycolate + NAD+ <=> Glyoxylate + NADH + H+ (R00717, EC 1.1.1.26). Catalysed by glyoxylate reductase: CPC735_048650, CPC735_009730.
* L-Glutamate => L-Glutamine. ATP + L-Glutamate + Ammonia <=> ADP + Orthophosphate + L-Glutamine (R00253, EC 6.3.1.2). Catalysed by glutamine synthetase: CPC735_012100, CPC735_015440.
* D-Glycerate => 2-Phospho-D-glycerate. D-Glycerate + ATP <=> 2-Phospho-D-glycerate + ADP (R08572, EC 2.7.1.165). Catalysed by glycerate 2-kinase: CPC735_057010.
* Acetate => Acetyl-CoA. ATP + Acetate + CoA <=> AMP + Diphosphate + Acetyl-CoA (R00235, EC 6.2.1.1). Catalysed by acetyl-CoA synthetase: CPC735_049370.
* 4-Hydroxy-2-oxoglutarate <=> Pyruvate + Glyoxylate (R00470, EC 4.1.3.16). Catalysed by 4-hydroxy-2-oxoglutarate aldolase: CPC735_032800, CPC735_059910.
* N-Formylderivatives => Formate. Formamide + H2O <=> Formate + Ammonia (R00524, EC 3.5.1.49). Catalysed by formamidase: CPC735_067020.

Modules complete in this genome
* Glyoxylate cycle (M00012)
* Glycine cleavage system (M00621)
